A KEGG organism pathway
Organism: Paracidovorax citrulli (Prokaryotes > Bacteria > Betaproteobacteria > Paracidovorax)
Projected from a reference pathway through KEGG orthologs, so not all of it need apply to this organism.

[Reaction sequence 1]
Step 1: Acetyl-CoA + Oxaloacetate <=> Citrate. Citrate + CoA <=> Acetyl-CoA + H2O + Oxaloacetate (R00351, EC 2.3.3.1). Catalysed by citrate synthase: Aave_2199.
Step 2: Citrate <=> Isocitrate. Citrate <=> cis-Aconitate + H2O (R01325, EC 4.2.1.3). Catalysed by aconitate hydratase: Aave_1151; aconitate hydratase 2 / 2-methylisocitrate dehydratase: Aave_2210. Then: Isocitrate <=> cis-Aconitate + H2O (R01900, EC 4.2.1.3). Catalysed by aconitate hydratase: Aave_1151; aconitate hydratase 2 / 2-methylisocitrate dehydratase: Aave_2210. Alternatively: Citrate <=> Isocitrate (R01324, EC 4.2.1.3). Catalysed by aconitate hydratase: Aave_1151; aconitate hydratase 2 / 2-methylisocitrate dehydratase: Aave_2210.
Step 3: Isocitrate => 2-Oxoglutarate. Isocitrate + NADP+ <=> Oxalosuccinate + NADPH + H+ (R01899, EC 1.1.1.42). Catalysed by isocitrate dehydrogenase: Aave_2572. Then: Oxalosuccinate <=> 2-Oxoglutarate + CO2 (R00268, EC 1.1.1.42). Catalysed by isocitrate dehydrogenase: Aave_2572. Alternatively: Isocitrate + NADP+ <=> 2-Oxoglutarate + CO2 + NADPH + H+ (R00267, EC 1.1.1.42). Catalysed by isocitrate dehydrogenase: Aave_2572.
Step 4: 2-Oxoglutarate + Enzyme N6-(lipoyl)lysine => [Dihydrolipoyllysine-residue succinyltransferase] S-succinyldihydrolipoyllysine. 2-Oxoglutarate + Thiamin diphosphate <=> 3-Carboxy-1-hydroxypropyl-ThPP + CO2 (R00621, EC 1.2.4.2). Catalysed by 2-oxoglutarate dehydrogenase E1 component: Aave_3248. Then: 3-Carboxy-1-hydroxypropyl-ThPP + Enzyme N6-(lipoyl)lysine <=> [Dihydrolipoyllysine-residue succinyltransferase] S-succinyldihydrolipoyllysine + Thiamin diphosphate (R03316, EC 1.2.4.2). Catalysed by 2-oxoglutarate dehydrogenase E1 component: Aave_3248. Alternatively: 2-Oxoglutarate + Enzyme N6-(lipoyl)lysine <=> [Dihydrolipoyllysine-residue succinyltransferase] S-succinyldihydrolipoyllysine + CO2 (R01700, EC 1.2.4.2). Catalysed by 2-oxoglutarate dehydrogenase E1 component: Aave_3248.
Step 5: [Dihydrolipoyllysine-residue succinyltransferase] S-succinyldihydrolipoyllysine <=> Succinyl-CoA + Enzyme N6-(dihydrolipoyl)lysine. Succinyl-CoA + Enzyme N6-(dihydrolipoyl)lysine <=> CoA + [Dihydrolipoyllysine-residue succinyltransferase] S-succinyldihydrolipoyllysine (R02570, EC 2.3.1.61). Catalysed by 2-oxoglutarate dehydrogenase E2 component (dihydrolipoamide succinyltransferase): Aave_3247.
Step 6: Enzyme N6-(dihydrolipoyl)lysine <=> Enzyme N6-(lipoyl)lysine. Enzyme N6-(dihydrolipoyl)lysine + NAD+ <=> Enzyme N6-(lipoyl)lysine + NADH + H+ (R07618, EC 1.8.1.4). Catalysed by dihydrolipoyl dehydrogenase: Aave_2433, Aave_2464, Aave_3246.
Step 7: Succinyl-CoA <=> Succinate. ATP + Succinate + CoA <=> ADP + Orthophosphate + Succinyl-CoA (R00405, EC 6.2.1.5). Catalysed by succinyl-CoA synthetase alpha subunit: Aave_4683; succinyl-CoA synthetase beta subunit: Aave_4684. Alternatively: Succinyl-CoA + Acetate <=> Acetyl-CoA + Succinate (R10343, EC 2.8.3.18). Catalysed by succinyl-CoA:acetate CoA-transferase: Aave_0100.
Step 8: Succinate <=> Fumarate. Quinone + Succinate <=> Hydroquinone + Fumarate (R02164, EC 1.3.5.1). Catalysed by succinate dehydrogenase flavoprotein subunit: Aave_2202; succinate dehydrogenase iron-sulfur subunit: Aave_2201; succinate dehydrogenase cytochrome b subunit: Aave_2204; succinate dehydrogenase membrane anchor subunit: Aave_2203.
Step 9: Fumarate <=> (S)-Malate. (S)-Malate <=> Fumarate + H2O (R01082, EC 4.2.1.2). Catalysed by fumarate hydratase, class I: Aave_1489; fumarate hydratase, class II: Aave_1491.
Step 10: (S)-Malate => Oxaloacetate. (S)-Malate + NAD+ <=> Oxaloacetate + NADH + H+ (R00342, EC 1.1.1.37). Catalysed by malate dehydrogenase: Aave_2206. Alternatively: (S)-Malate + Quinone <=> Oxaloacetate + Hydroquinone (R00361, EC 1.1.5.4). Catalysed by malate dehydrogenase (quinone): Aave_1166.

[Reaction sequence 2]
Step 1: Pyruvate + Thiamin diphosphate => 2-(alpha-Hydroxyethyl)thiamine diphosphate. Pyruvate + Thiamin diphosphate <=> 2-(alpha-Hydroxyethyl)thiamine diphosphate + CO2 (R00014, EC 1.2.4.1). Catalysed by pyruvate dehydrogenase E1 component: Aave_2462.
Step 2: 2-(alpha-Hydroxyethyl)thiamine diphosphate + Enzyme N6-(lipoyl)lysine <=> [Dihydrolipoyllysine-residue acetyltransferase] S-acetyldihydrolipoyllysine + Thiamin diphosphate (R03270, EC 1.2.4.1). Catalysed by pyruvate dehydrogenase E1 component: Aave_2462.
Step 3: [Dihydrolipoyllysine-residue acetyltransferase] S-acetyldihydrolipoyllysine <=> Acetyl-CoA + Enzyme N6-(dihydrolipoyl)lysine. Acetyl-CoA + Enzyme N6-(dihydrolipoyl)lysine <=> CoA + [Dihydrolipoyllysine-residue acetyltransferase] S-acetyldihydrolipoyllysine (R02569, EC 2.3.1.12). Catalysed by pyruvate dehydrogenase E2 component (dihydrolipoyllysine-residue acetyltransferase): Aave_2463.
* Alternative to steps 1-3: Pyruvate => Acetyl-CoA. Pyruvate + CoA + NAD+ <=> Acetyl-CoA + CO2 + NADH + H+ (R00209, EC 1.2.1.104). Catalysed by pyruvate dehydrogenase E1 component: Aave_2462; dihydrolipoyl dehydrogenase: Aave_2433, Aave_2464, Aave_3246; pyruvate dehydrogenase E2 component (dihydrolipoyllysine-residue acetyltransferase): Aave_2463.
Step 4: Enzyme N6-(dihydrolipoyl)lysine <=> Enzyme N6-(lipoyl)lysine. Reaction R07618 (Aave_2433, Aave_2464, Aave_3246), as in step 6 of reaction sequence 1.

[Further reactions]
* Oxaloacetate => Phosphoenolpyruvate. GTP + Oxaloacetate <=> GDP + Phosphoenolpyruvate + CO2 (R00431, EC 4.1.1.32). Catalysed by phosphoenolpyruvate carboxykinase (GTP): Aave_0138.
* Oxaloacetate => Phosphoenolpyruvate. ITP + Oxaloacetate <=> IDP + Phosphoenolpyruvate + CO2 (R00726, EC 4.1.1.32). Catalysed by phosphoenolpyruvate carboxykinase (GTP): Aave_0138.

[Compounds on the reference map, across all species]
Pyruvate; Acetyl-CoA; 2-Oxoglutarate; Oxaloacetate; Succinate; Thiamin diphosphate; Phosphoenolpyruvate; Succinyl-CoA; Fumarate; (S)-Malate; Citrate; Isocitrate; cis-Aconitate; 2-(alpha-Hydroxyethyl)thiamine diphosphate; Oxalosuccinate; 3-Carboxy-1-hydroxypropyl-ThPP; Enzyme N6-(lipoyl)lysine; Enzyme N6-(dihydrolipoyl)lysine; [Dihydrolipoyllysine-residue succinyltransferase] S-succinyldihydrolipoyllysine; [Dihydrolipoyllysine-residue acetyltransferase] S-acetyldihydrolipoyllysine

This pathway is Citrate cycle (TCA cycle) - Paracidovorax citrulli.
KEGG pathway aav00020
Class: Metabolism > Carbohydrate metabolism

The citrate cycle (TCA cycle, Krebs cycle) is an important aerobic pathway for the final steps of the oxidation of carbohydrates and fatty acids. The cycle starts with acetyl-CoA, the activated form of acetate, derived from glycolysis and pyruvate oxidation for carbohydrates and from beta oxidation of fatty acids. The two-carbon acetyl group in acetyl-CoA is transferred to the four-carbon compound of oxaloacetate to form the six-carbon compound of citrate. In a series of reactions two carbons in citrate are oxidized to CO2 and the reaction pathway supplies NADH for use in the oxidative phosphorylation and other metabolic processes. The pathway also supplies important precursor metabolites including 2-oxoglutarate. At the end of the cycle the remaining four-carbon part is transformed back to oxaloacetate. According to the genome sequence data, many organisms seem to lack genes for the full cycle, but contain genes for specific segments.

[Modules complete in this genome]
* Citrate cycle, first carbon oxidation, oxaloacetate => 2-oxoglutarate (M00010)
* Citrate cycle, second carbon oxidation, 2-oxoglutarate => oxaloacetate (M00011)
* Gluconeogenesis, oxaloacetate => fructose-6P (M00003)
* Citrate cycle (TCA cycle, Krebs cycle) (M00009)
* Pyruvate oxidation, pyruvate => acetyl-CoA (M00307)

[Related pathways]
* Glycolysis / Gluconeogenesis; Ascorbate and aldarate metabolism; Fatty acid biosynthesis; Fatty acid degradation; Oxidative phosphorylation; Arginine biosynthesis; Alanine, aspartate and glutamate metabolism; Valine, leucine and isoleucine degradation; Tyrosine metabolism; D-Amino acid metabolism; Glyoxylate and dicarboxylate metabolism
